Mturn
Organism: Mus musculus (translated from human by orthology)
Evidence: text mining, prediction, high-throughput screens or automatic expansion of pathway diagrams; not curated as such by hand
Identifier: A0A087WQV4

Text-mined or predicted regulation:
- Transcription factors without a cited paper, each regulates transcription of Mturn: Ctcf, E2f4, Egr1, Esr1, Ets1, Fos, Foxa1, Gata2, Hnf4a, Runx1, Stat1, Tal1, Tfap2c, Tp53, Znf263 [PAZAR, DoRothEA confidence D]; Mitf [ARACNe-GTEx, PAZAR, DoRothEA confidence D]; Rara [ReMap, DoRothEA confidence D]